Riboflavin metabolism - Marinobacter nanhaiticus
KEGG pathway mnk00740
Organism: Marinobacter nanhaiticus (Prokaryotes > Bacteria > other Gammaproteobacteria > Marinobacter)
Projected from a reference pathway through KEGG orthologs, so not all of it need apply to this organism.
Only part of this genome's gene assignments is listed here.
Class: Metabolism > Metabolism of cofactors and vitamins

## Riboflavin biosynthesis, plants and bacteria, GTP => riboflavin/FMN/FAD (module M00125, partly present)
1. GTP => 2,5-Diamino-6-(5-phospho-D-ribosylamino)pyrimidin-4(3H)-one. GTP + 4 H2O <=> Formate + 2,5-Diamino-6-(5-phospho-D-ribosylamino)pyrimidin-4(3H)-one + 2 Orthophosphate (R00425, EC 3.5.4.25). Catalysed by GTP cyclohydrolase II: ribA_1 (RE428_27380), ribA_2 (RE428_36810); 3,4-dihydroxy 2-butanone 4-phosphate synthase / GTP cyclohydrolase II: ribBA (RE428_09780).
2. 2,5-Diamino-6-(5-phospho-D-ribosylamino)pyrimidin-4(3H)-one => 5-Amino-6-(5'-phosphoribosylamino)uracil. 2,5-Diamino-6-(5-phospho-D-ribosylamino)pyrimidin-4(3H)-one + H2O <=> 5-Amino-6-(5'-phosphoribosylamino)uracil + Ammonia (R03459, EC 3.5.4.26). Catalysed by diaminohydroxyphosphoribosylaminopyrimidine deaminase / 5-amino-6-(5-phosphoribosylamino)uracil reductase: ribD (RE428_09770).
3. 5-Amino-6-(5'-phosphoribosylamino)uracil => 5-Amino-6-(5'-phospho-D-ribitylamino)uracil. 5-Amino-6-(5'-phospho-D-ribitylamino)uracil + NADP+ <=> 5-Amino-6-(5'-phosphoribosylamino)uracil + NADPH + H+ (R03458, EC 1.1.1.193). Catalysed by diaminohydroxyphosphoribosylaminopyrimidine deaminase / 5-amino-6-(5-phosphoribosylamino)uracil reductase: ribD.
4. 5-Amino-6-(5'-phospho-D-ribitylamino)uracil => 5-Amino-6-(1-D-ribitylamino)uracil. Reaction R07280.
5. New starting compound: D-Ribulose 5-phosphate => L-3,4-Dihydroxybutan-2-one 4-phosphate. D-Ribulose 5-phosphate <=> L-3,4-Dihydroxybutan-2-one 4-phosphate + Formate (R07281, EC 4.1.99.12). Catalysed by 3,4-dihydroxy 2-butanone 4-phosphate synthase / GTP cyclohydrolase II: ribBA.
6. 5-Amino-6-(1-D-ribitylamino)uracil + L-3,4-Dihydroxybutan-2-one 4-phosphate => 6,7-Dimethyl-8-(D-ribityl)lumazine. 5-Amino-6-(1-D-ribitylamino)uracil + L-3,4-Dihydroxybutan-2-one 4-phosphate <=> 6,7-Dimethyl-8-(D-ribityl)lumazine + 2 H2O + Orthophosphate (R04457, EC 2.5.1.78). Catalysed by 6,7-dimethyl-8-ribityllumazine synthase: RE428_04690, ribE_1 (RE428_09790).
7. 6,7-Dimethyl-8-(D-ribityl)lumazine => Riboflavin. 2 6,7-Dimethyl-8-(D-ribityl)lumazine <=> Riboflavin + 5-Amino-6-(1-D-ribitylamino)uracil (R00066, EC 2.5.1.9). Catalysed by riboflavin synthase: ribE_2 (RE428_19480).
8. Riboflavin => FMN. Reaction R00549.
9. FMN => FAD. Reaction R00161.

## Further reactions
* Reduced FMN => Dimethylbenzimidazole. Reduced FMN + Oxygen <=> Dimethylbenzimidazole + D-Erythrose 4-phosphate + H2O (R09083, EC 1.13.11.79). Catalysed by 5,6-dimethylbenzimidazole synthase: bluB (RE428_25700).
* Dimethylallyl phosphate + Reduced FMN => Prenylated FMNH2. Dimethylallyl phosphate + Reduced FMN <=> Prenylated FMNH2 + Orthophosphate (R11225, EC 2.5.1.129). Catalysed by flavin prenyltransferase: ubiX (RE428_36370).
